(R)-pantothenate biosynthesis in Paraburkholderia diazotrophica

Class: Cofactor biosynthesis. Proteins placed by automatic annotation (unreviewed entries).

Sub-pathway: (R)-pantoate from 3-methyl-2-oxobutanoate
Step 1 of 2: 3-methyl-2-oxobutanoate hydroxymethyltransferase (EC 2.1.2.11). Genes: panB (SAMN05192539_102653, A0A1H7DDM2)
  (6R)-5,10-methylene-5,6,7,8-tetrahydrofolate + 3-methyl-2-oxobutanoate + H2O = 2-dehydropantoate + (6S)-5,6,7,8-tetrahydrofolate [RHEA:11824]
Step 2 of 2: 2-dehydropantoate 2-reductase (EC 1.1.1.169). Genes: SAMN05192539_1003345 (A0A1H6SRC4), SAMN05192539_1011131 (A0A1H6YXF9), SAMN05192539_10154 (A0A1H7AJB2), SAMN05192539_10513 (A0A1H7EB72), SAMN05192539_104343 (A0A1H7EC80), SAMN05192539_10706 (A0A1H7EHZ9)
  (R)-pantoate + NADP(+) = 2-dehydropantoate + NADPH + H(+) [RHEA:16233]

Sub-pathway: beta-alanine from L-aspartate
Step 1 of 1: aspartate 1-decarboxylase (EC 4.1.1.11). Genes: panD (SAMN05192539_1004264, A0A1H6U7Q8)
  L-aspartate + H(+) = beta-alanine + CO2 [RHEA:19497]

Sub-pathway: (R)-pantothenate from (R)-pantoate and beta-alanine
Step 1 of 1: pantoate--beta-alanine ligase (AMP-forming) (EC 6.3.2.1). Genes: panC (SAMN05192539_1004263, A0A1H6U7L0), panC (SAMN05192539_104229, A0A1H7E4M1)
  (R)-pantoate + beta-alanine + ATP = (R)-pantothenate + AMP + diphosphate + H(+) [RHEA:10912]
